Phytoene biosynthesis in Pseudozyma hubeiensis SY62

Class: Carotenoid biosynthesis. Proteins placed by automatic annotation (unreviewed entries).

Sub-pathway: all-trans-phytoene from geranylgeranyl diphosphate
Step 1 of 1: 15-cis-phytoene synthase (EC 2.5.1.32); lycopene beta-cyclase (EC 5.5.1.19). Genes: PHSY_002550 (R9P1H6)
  2 (2E,6E,10E)-geranylgeranyl diphosphate = 15-cis-phytoene + 2 diphosphate [RHEA:34475]
  all-trans-lycopene = gamma-carotene [RHEA:32219]
  gamma-carotene = all-trans-beta-carotene [RHEA:32239]
